Urea degradation in Solimonas fluminis

Class: Nitrogen metabolism. Proteins placed by automatic annotation (unreviewed entries).

Sub-pathway: CO(2) and NH(3) from urea (urease route)
Step 1 of 1: urease (EC 3.5.1.5). Genes: ureC (C3942_00095, A0A2S5TK22), ureA (C3942_00085, A0A2S5TK49), ureB (C3942_00090, A0A2S5TKP0)
  urea + 2 H2O + H(+) = hydrogencarbonate + 2 NH4(+) [RHEA:20557]
